Lipoprotein biosynthesis (N-acyl transfer) in Sphingomonas desiccabilis

Class: Protein modification. Proteins placed by automatic annotation (unreviewed entries).

Member: apolipoprotein N-acyltransferase (EC 2.3.1.269). Genes: lnt (EO081_15750, A0A4Q2IR71)
  N-terminal S-1,2-diacyl-sn-glyceryl-L-cysteinyl-[lipoprotein] + a glycerophospholipid = N-acyl-S-1,2-diacyl-sn-glyceryl-L-cysteinyl-[lipoprotein] + a 2-acyl-sn-glycero-3-phospholipid + H(+) [RHEA:48228]
